Glycerolipid metabolism - Massilia litorea
KEGG pathway mlir00561
Organism: Massilia litorea (Prokaryotes > Bacteria > Betaproteobacteria > Massilia)
Derived from the reference map by orthology, which does not show that the pathway is active here.
Class: Metabolism > Lipid metabolism

## Acylglycerol degradation (module M00098, partly present)
(1) Triacylglycerol => 1,2-Diacyl-sn-glycerol. Triacylglycerol + H2O <=> 1,2-Diacyl-sn-glycerol + Fatty acid (R02250, EC 3.1.1.3). Catalysed by triacylglycerol lipase: LPB04_12915.
(2) 1,2-Diacyl-sn-glycerol => 1-Acylglycerol. 1,2-Diacyl-sn-glycerol + H2O <=> 1-Acylglycerol + Fatty acid (R02687, EC 3.1.1.3). Catalysed by triacylglycerol lipase: LPB04_12915.
(3) 1-Acylglycerol => Glycerol. Reaction R01351. No gene is listed for this step.

## Further reactions
  1-Acyl-sn-glycerol 3-phosphate => Phosphatidate. Phosphatidate + CoA <=> 1-Acyl-sn-glycerol 3-phosphate + Acyl-CoA (R02241, EC 2.3.1.51). Catalysed by 1-acyl-sn-glycerol-3-phosphate acyltransferase: LPB04_09125, LPB04_09175.
  D-Glucose 1-phosphate => UDP-glucose. UTP + D-Glucose 1-phosphate <=> Diphosphate + UDP-glucose (R00289, EC 2.7.7.9). Catalysed by UTP---glucose-1-phosphate uridylyltransferase: LPB04_22195.
  Glycerol => sn-Glycerol 3-phosphate. ATP + Glycerol <=> ADP + sn-Glycerol 3-phosphate (R00847, EC 2.7.1.30). Catalysed by glycerol kinase: glpK (LPB04_01155).
  Acyl phosphate + sn-Glycerol 3-phosphate => 1-Acyl-sn-glycerol 3-phosphate. Acyl phosphate + sn-Glycerol 3-phosphate <=> 1-Acyl-sn-glycerol 3-phosphate + Orthophosphate (R12241, EC 2.3.1.275). Catalysed by acyl phosphate:glycerol-3-phosphate acyltransferase: plsY (LPB04_09405).
  1,2-Diacyl-sn-glycerol => Phosphatidate. ATP + 1,2-Diacyl-sn-glycerol <=> ADP + Phosphatidate (R02240, EC 2.7.1.107). Catalysed by diacylglycerol kinase (ATP): LPB04_10630.
  D-Glyceraldehyde <=> D-Glycerate. D-Glyceraldehyde + NAD+ + H2O <=> D-Glycerate + NADH + H+ (R01752, EC 1.2.1.3). Catalysed by aldehyde dehydrogenase (NAD+): LPB04_00815, LPB04_23690.
  D-Glycerate => 2-Phospho-D-glycerate. D-Glycerate + ATP <=> 2-Phospho-D-glycerate + ADP (R08572, EC 2.7.1.165). Catalysed by glycerate 2-kinase: LPB04_18790; glycerate 2-kinase: LPB04_14570.
  Glycerol <=> D-Glyceraldehyde. Glycerol + NADP+ <=> D-Glyceraldehyde + NADPH + H+ (R01041, EC 1.1.1.2). Catalysed by alcohol dehydrogenase (NADP+): LPB04_14380.
  Acyl-[acyl-carrier protein] => Acyl phosphate. Acyl-[acyl-carrier protein] + Orthophosphate <=> Acyl phosphate + Acyl-carrier protein (R12240, EC 2.3.1.274). Catalysed by phosphate acyltransferase: plsX (LPB04_14035).
